Organism: Homo sapiens

Components:
CYP1A2 (Cytochrome P450 1A2, UniProt P05177)
EPHA4 (Ephrin type-A receptor 4, UniProt P54764)
FOXF1 (Forkhead box protein F1, UniProt Q12946)
CPA5 (Carboxypeptidase A5, UniProt Q8WXQ8)

hu.MAP: huMAP3_13373.1
Evidence: machine learning method evidence used in automatic assertion (ECO:0008004)

Complex: Predicted complex CPA5-CYP1A2-EPHA4-FOXF1
Complex Portal accession: CPX-14084